# Acarbose and validamycin biosynthesis - Homoserinibacter sp. YIM 151385
KEGG pathway hom00525
Organism: Homoserinibacter sp. YIM 151385 (Prokaryotes > Bacteria > Actinomycetota > Homoserinibacter)
Derived from the reference map by orthology, which does not show that the pathway is active here.
Class: Metabolism > Biosynthesis of other secondary metabolites

Reactions
D-Glucose 1-phosphate => dTDP-glucose. dTTP + D-Glucose 1-phosphate <=> Diphosphate + dTDP-glucose (R02328, EC 2.7.7.24). Catalysed by glucose-1-phosphate thymidylyltransferase: rfbA (OF852_12700).
dTDP-glucose => dTDP-4-oxo-6-deoxy-D-glucose. dTDP-glucose <=> dTDP-4-oxo-6-deoxy-D-glucose + H2O (R06513, EC 4.2.1.46). Catalysed by dTDP-glucose 4,6-dehydratase: rfbB (OF852_12680).

Compounds on the reference map, across all species
D-Glucose 1-phosphate; dTDP-glucose; dTDP-4-amino-4,6-dideoxy-D-glucose; Acarbose; dTDP-4-oxo-6-deoxy-D-glucose; Validamycin A; 2-epi-5-epi-Valiolone; 2-epi-5-epi-Valiolone 7-phosphate; 5-epi-Valiolone 7-phosphate; 5-epi-Valiolone; 2-Keto-5-epi-valiolone; Valienone; Valienone 7-phosphate; Salbostatin; Cetoniacytone A; Validoxylamine A; alpha-D-Sedoheptulopyranose 7-phosphate; Acarbose 7IV-phosphate; 5-epi-Valiolol 7-phosphate; 1-epi-Valienol 7-phosphate; 1,7-Diphospho-1-epi-valienol; NDP-1-epi-valienol 7-phosphate; dTDP-acarviose-7-phosphate; 1-epi-Valienol 1-phosphate; NDP-1-epi-valienol; Salbostatin 6'-phosphate; Validamine 7-phosphate; Validone 7-phosphate; Validoxylamine A 7'-phosphate; 2-Amino-5-epi-valiolone; 2-Aminovalienone; Cetoniacytone B; Validamycin B; Valienol 1-phosphate; GDP-valienol; Valienol 7-phosphate

Related pathways
Pentose phosphate pathway; Amino sugar and nucleotide sugar metabolism
